EMBL GEMs Streptomyces rimosus subsp rimosus NRRL ISP 5260: Glutamate metabolism
Organism: Streptomyces rimosus subsp rimosus NRRL ISP 5260
6 reactions and 11 genes.
The model file names no subsystems; reactions are grouped by the subsystem or pathway that their identifiers have in BiGG, VMH, KEGG or MetaCyc, so a group may be only a fragment of its pathway.

reaction | equation | compartment | EC | gene rule | PMID
GLNS: Glutamine synthetase | ATP + L-Glutamate + Ammonium => ADP + L-Glutamine + H+ + Phosphate | cytosol | 6.3.1.2 | WP_003982840.1 and WP_003983433.1 and WP_003983599.1 and WP_003985327.1 | -
GLUN: Glutaminase | L-Glutamine + H2O => L-Glutamate + Ammonium | cytosol | 6.3.5.5 | WP_030182753.1 or WP_078575391.1 | -
GLUDC: Glutamate Decarboxylase | L-Glutamate + H+ => 4-Aminobutanoate + CO2 | cytosol | 4.1.1.15 | WP_003984645.1 | -
GLUDxi: Glutamate dehydrogenase  NAD | L-Glutamate + H2O + NAD+ => 2-Oxoglutarate + H+ + NADH + Ammonium | cytosol | 1.4.1.4 | WP_003982182.1 | -
GLUDy: Glutamate dehydrogenase (NADP) | L-Glutamate + H2O + NADP+ <=> 2-Oxoglutarate + H+ + NADPH + Ammonium | cytosol | 1.4.1.4 | WP_043978287.1 | -
GLUSy: Glutamate synthase (NADPH) | 2-Oxoglutarate + L-Glutamine + H+ + NADPH => 2 L-Glutamate + NADP+ | cytosol | 1.4.1.13 | WP_003984029.1 and WP_003984030.1 | -

Genes: WP_003982840.1, WP_003983433.1, WP_003983599.1, WP_003985327.1, WP_003984645.1, WP_003982182.1, WP_043978287.1, WP_030182753.1, WP_078575391.1, WP_003984029.1, WP_003984030.1